MapMan bin: Chromatin organisation > post-translational histone modification > histone lysine methylation > class-I histone methyltransferase activities > PRC2 histone methylation complex
Species: Amborella trichopoda
Database: MapMan bin assignment (PLAZA 5.0)
Identifier: 12.3.3.2.1
Parent bin: Chromatin organisation > post-translational histone modification > histone lysine methylation > class-I histone methyltransferase activities
Child terms with annotated genes: Chromatin organisation > post-translational histone modification > histone lysine methylation > class-I histone methyltransferase activities > PRC2 histone methylation complex > VRN/FIS/EMF core subcomplexes (6); Chromatin organisation > post-translational histone modification > histone lysine methylation > class-I histone methyltransferase activities > PRC2 histone methylation complex > associated protein factors (9)

Chromatin organisation > post-translational histone modification > histone lysine methylation > class-I histone methyltransferase activities > PRC2 histone methylation complex > VRN/FIS/EMF core subcomplexes (6):
- ATR0073G014
- ATR1098G157
- ATR0796G202
- ATR0762G033
- ATR0057G104
- ATR0796G019

Chromatin organisation > post-translational histone modification > histone lysine methylation > class-I histone methyltransferase activities > PRC2 histone methylation complex > associated protein factors (9):
ATR0580G281, ATR0580G379, ATR0589G011, ATR0665G491, ATR0681G363, ATR0789G175, ATR0829G126, ATR1120G181, ATR1155G002
